# Integrin signaling - Homalodisca vitripennis (glassy-winged sharpshooter)
KEGG pathway hvi04518
Organism: Homalodisca vitripennis (glassy-winged sharpshooter) (Eukaryotes > Animals > Insects > other Insecta)
Projected from a reference pathway through KEGG orthologs, so not all of it need apply to this organism.

## Interactions and regulation (reference wiring, genes placed by orthology)
Key: -> activation, -| inhibition, => induced expression, =| repressed expression, --- binding, -+- dissociation, ..> indirect effect, -/- lost interaction, ... state change.
wb group (wb, LanA, LanB1, LanB2) -> 124355112 [ITGB1] group (124355112 [ITGB1], 124366177 [ITGB1], 124366332 [ITGB1], 124366868 [ITGB1])
Col4a1 group (Col4a1, vkg, 124370957 [COL1A], 124369970 [COL2A], 124371466 [COL2A], 124356703 [COL4A], 124354367 [COL9A], 124370958 [COL9A]) -> 124355112 [ITGB1] group
wb group -> 124355112 [ITGB1] group
Col4a1 group -> 124355112 [ITGB1] group
wb group -> 124355112 [ITGB1] group
Tsp -> 124355112 [ITGB1] group
wb group -> 124355112 [ITGB1] group
Tsp -> 124355112 [ITGB1] group
Col4a1 group -> 124355112 [ITGB1] group
Col4a1 group -> 124355112 [ITGB1] group
wb group -> 124355112 [ITGB1] group
Tsp -> 124355112 [ITGB1] group
vkg group (Col4a1, vkg, Tsp, wb, LanA, LanB1, LanB2, 124370957 [COL1A], 124369970 [COL2A], 124371466 [COL2A], 124356703 [COL4A], 124354367 [COL9A], 124370958 [COL9A]) -> 124355112 [ITGB1] group
124355112 [ITGB1] group -> cher/124359627 [FLNA]; rhea; Vinc; Pax; 124357127 [ACTN1_4]; 124352858 [FERMT2]; the complex of parvin/124371639 [PARV] + stck + Ilk; Fak; Src64B
Pax -> 124353921 [ACTB_G1] group (124353921 [ACTB_G1], 124353922 [ACTB_G1], 124360001 [ACTB_G1], 124362173 [ACTB_G1])
Vinc -> 124353921 [ACTB_G1] group
rhea -> 124353921 [ACTB_G1] group
cher/124359627 [FLNA] -> 124353921 [ACTB_G1] group
the complex of parvin/124371639 [PARV] + stck + Ilk -> 124353921 [ACTB_G1] group
124357127 [ACTN1_4] -> 124353921 [ACTB_G1] group
Src64B -> Pi3K21B/Pi3K92E
Pi3K21B/Pi3K92E -> Akt (indirect effect)
Akt -> 124362792 [MTOR] (phosphorylation)
Fak -> Pi3K21B/Pi3K92E
Ilk -| 124356728 [GSK3B] (phosphorylation)
Ilk -> Akt (phosphorylation)
124356728 [GSK3B] -| arm/124360248 [CTNNB1] (phosphorylation)
arm/124360248 [CTNNB1] -> 124357973 [CCND2]/124363211 [CCND2] (indirect effect)
124354401 [RAC1] group (124354401 [RAC1], 124359603 [RAC1], 124361746 [RAC1], 124370964 [RAC1]) -> 124353921 [ACTB_G1] group (indirect effect)
Cdc42 -> 124353921 [ACTB_G1] group (indirect effect)
Egfr/Pvr/124356788 [IGF1R] --- dock
dock --- stck

## Genes
124370957: LOW QUALITY PROTEIN: collagen alpha-1(I) chain-like [K06236]
124369970: collagen alpha-1(I) chain-like [K19719]
124371466: LOW QUALITY PROTEIN: fibril-forming collagen alpha chain-like [K19719]
124356703: collagen alpha-2(IV) chain-like [K06237]
Col4a1 (124364182): collagen alpha-1(IV) chain [K06237]
vkg (124364183): collagen alpha-5(IV) chain [K06237]
124354367: collagen alpha-2(IX) chain-like isoform X1 [K08131]
124370958: collagen alpha-1(II) chain-like [K08131]
wb (124364643): laminin subunit alpha-1 isoform X1 [K05637]
LanA (124359818): laminin subunit alpha [K06240]
LanB1 (124369105): laminin subunit beta-1 isoform X1 [K05636]
LanB2 (124357511): laminin subunit gamma-1 isoform X1 [K05635]
124355112: integrin beta-PS-like [K05719]
124366177: LOW QUALITY PROTEIN: integrin beta-PS-like [K05719]
124366332: LOW QUALITY PROTEIN: integrin beta-PS-like [K05719]
124366868: LOW QUALITY PROTEIN: integrin beta-PS-like [K05719]
Tsp (124354834): cartilage oligomeric matrix protein [K04659]
124359627: LOW QUALITY PROTEIN: filamin-A-like [K04437]
cher (124369271): filamin-A isoform X1 [K04437]
rhea (124369999): talin-2 isoform X1 [K06271]
Pax (124367771): paxillin [K05760]
Vinc (124357593): vinculin isoform X1 [K05700]
124357127: LOW QUALITY PROTEIN: alpha-actinin, sarcomeric-like [K05699]
124352858: unc-112-related protein-like [K17083]
parvin (124361393): beta-parvin isoform X1 [K06275]
124371639: beta-parvin-like [K06275]
Ilk (124362992): integrin-linked protein kinase [K06272; EC 2.7.11.1]
stck (124362255): LIM and senescent cell antigen-like-containing domain protein 1 isoform X1 [K23354]
124353921: actin, cytoplasmic A3a [K05692]
124353922: actin-5C [K05692]
124360001: actin, clone 403-like [K05692]
124362173: actin, muscle [K05692]
124354401: ras-related protein Rac1 isoform X1 [K04392]
124359603: ras-like GTP-binding protein RhoL [K04392]
124361746: ras-related C3 botulinum toxin substrate 1-like [K04392]
124370964: ras-related C3 botulinum toxin substrate 1-like [K04392]
Cdc42 (124359518): cdc42 homolog isoform X1 [K04393]
124356728: protein kinase shaggy-like isoform X1 [K03083; EC 2.7.11.26]
124360248: armadillo segment polarity protein-like isoform X1 [K02105]
arm (124367237): armadillo segment polarity protein isoform X1 [K02105]
124357973: G1/S-specific cyclin-D2-like [K10151]
124363211: G1/S-specific cyclin-D2-like [K10151]
Akt (124356773): RAC serine/threonine-protein kinase [K04456; EC 2.7.11.1]
124362792: LOW QUALITY PROTEIN: serine/threonine-protein kinase mTOR-like [K07203; EC 2.7.11.1]
Fak (124365295): focal adhesion kinase 1 isoform X1 [K05725; EC 2.7.10.2]
Src64B (124353481): tyrosine-protein kinase Src64B [K05704; EC 2.7.10.2]
Pi3K92E (124366359): phosphatidylinositol 4,5-bisphosphate 3-kinase catalytic subunit delta isoform [K00922; EC 2.7.1.153]
Pi3K21B (124369941): phosphatidylinositol 3-kinase regulatory subunit alpha isoform X1 [K02649]
Egfr (124361165): epidermal growth factor receptor [K04361; EC 2.7.10.1]
124356788: insulin-like growth factor 1 receptor [K05087; EC 2.7.10.1]
Pvr (124357957): vascular endothelial growth factor receptor kdr-like isoform X1 [K05096; EC 2.7.10.1]
dock (124364130): LOW QUALITY PROTEIN: cytoplasmic protein NCK1 [K19862]
